Ergothioneine biosynthesis in Actinoplanes friuliensis DSM 7358

Class: Amino-acid biosynthesis. Proteins placed by automatic annotation (unreviewed entries).

Member: glutamate--cysteine ligase (EC 6.3.2.2). Genes: egtA (AFR_38610, U5WDF1)
  L-cysteine + L-glutamate + ATP = gamma-L-glutamyl-L-cysteine + ADP + phosphate + H(+) [RHEA:13285]
Member: L-histidine N(alpha)-methyltransferase (EC 2.1.1.44). Genes: egtD (AFR_38625, U5WA11)
  L-histidine + 3 S-adenosyl-L-methionine = hercynine + 3 S-adenosyl-L-homocysteine + 3 H(+) [RHEA:38471]
Member: gamma-glutamyl hercynylcysteine S-oxide synthase (EC 1.14.99.50). Genes: egtB (AFR_38615, U5WAC2)
  gamma-L-glutamyl-L-cysteine + hercynine + O2 = gamma-L-glutamyl-hercynylcysteine S-oxide + H2O [RHEA:42672]
Member: gamma-glutamyl hercynylcysteine S-oxide hydrolase (EC 3.5.1.118). Genes: egtC (AFR_38620, U5W9U8)
  gamma-L-glutamyl-hercynylcysteine S-oxide + H2O = S-(hercyn-2-yl)-L-cysteine S-oxide + L-glutamate [RHEA:42684]
